A KEGG organism pathway
Organism: Candidatus Nitrososphaera gargensis (Prokaryotes > Archaea > Nitrososphaerota > Nitrososphaera)
The steps and any description are KEGG's general ones. This genome's genes are matched to them by orthology.

[Reactions]
  Glycerone phosphate => sn-Glycerol 1-phosphate. sn-Glycerol 1-phosphate + NAD+ <=> Glycerone phosphate + NADH + H+ (R05679, EC 1.1.1.261). Catalysed by glycerol-1-phosphate dehydrogenase [NAD(P)+]: egsA (Ngar_c23480).
  sn-Glycerol 1-phosphate => 3-(O-Geranylgeranyl)-sn-glycerol 1-phosphate. Geranylgeranyl diphosphate + sn-Glycerol 1-phosphate <=> Diphosphate + 3-(O-Geranylgeranyl)-sn-glycerol 1-phosphate (R04158, EC 2.5.1.41). Catalysed by phosphoglycerol geranylgeranyltransferase: Ngar_c35980.
  3-(O-Geranylgeranyl)-sn-glycerol 1-phosphate => 2,3-Bis-(O-geranylgeranyl)-sn-glycerol 1-phosphate. Geranylgeranyl diphosphate + 3-(O-Geranylgeranyl)-sn-glycerol 1-phosphate <=> Diphosphate + 2,3-Bis-(O-geranylgeranyl)-sn-glycerol 1-phosphate (R04520, EC 2.5.1.42). Catalysed by geranylgeranylglycerol-phosphate geranylgeranyltransferase: Ngar_c24630, Ngar_c29690.
  2,3-Bis-(O-geranylgeranyl)-sn-glycerol 1-phosphate => 2,3-Bis-(O-phytanyl)-sn-glycerol 1-phosphate. 2,3-Bis-(O-phytanyl)-sn-glycerol 1-phosphate + 8 NAD+ <=> 2,3-Bis-(O-geranylgeranyl)-sn-glycerol 1-phosphate + 8 NADH + 8 H+ (R10325, EC 1.3.1.101). Catalysed by digeranylgeranylglycerophospholipid reductase: Ngar_c10460, Ngar_c11500.
  2,3-Bis-(O-geranylgeranyl)-sn-glycerol 1-phosphate => 2,3-Bis-(O-phytanyl)-sn-glycerol 1-phosphate. 2,3-Bis-(O-phytanyl)-sn-glycerol 1-phosphate + 8 NADP+ <=> 2,3-Bis-(O-geranylgeranyl)-sn-glycerol 1-phosphate + 8 NADPH + 8 H+ (R10326, EC 1.3.1.101). Catalysed by digeranylgeranylglycerophospholipid reductase: Ngar_c10460, Ngar_c11500.
  2,3-Bis-(O-geranylgeranyl)-sn-glycerol 1-phosphate => 2,3-Bis-(O-phytanyl)-sn-glycerol 1-phosphate. 2,3-Bis-(O-phytanyl)-sn-glycerol 1-phosphate + Acceptor <=> 2,3-Bis-(O-geranylgeranyl)-sn-glycerol 1-phosphate + Reduced acceptor (R10331, EC 1.3.7.11). Catalysed by digeranylgeranylglycerophospholipid reductase: Ngar_c10460, Ngar_c11500.
  Glycerone phosphate => sn-Glycerol 1-phosphate. sn-Glycerol 1-phosphate + NADP+ <=> Glycerone phosphate + NADPH + H+ (R05680, EC 1.1.1.261). Catalysed by glycerol-1-phosphate dehydrogenase [NAD(P)+]: egsA.

Name of this pathway: Glycerophospholipid metabolism - Candidatus Nitrososphaera gargensis
KEGG pathway nga00564
Class: Metabolism > Lipid metabolism
